AMP biosynthesis via de novo pathway in Upupa epops

Class: Purine metabolism. Proteins placed by automatic annotation (unreviewed entries).

Sub-pathway: AMP from IMP
Step 1 of 2: adenylosuccinate synthase (EC 6.3.4.4). Genes: Adss (UPUEPO_R12350, A0A7K6BC24)
  IMP + L-aspartate + GTP = N(6)-(1,2-dicarboxyethyl)-AMP + GDP + phosphate + 2 H(+) [RHEA:15753]
Step 2 of 2: adenylosuccinate lyase (EC 4.3.2.2). Genes: Adsl (UPUEPO_R08883, A0A7K6ARQ9)
  (2S)-2-[5-amino-1-(5-phospho-beta-D-ribosyl)imidazole-4-carboxamido]succinate = 5-amino-1-(5-phospho-beta-D-ribosyl)imidazole-4-carboxamide + fumarate [RHEA:23920]
  N(6)-(1,2-dicarboxyethyl)-AMP = fumarate + AMP [RHEA:16853]
